# Tropane, piperidine and pyridine alkaloid biosynthesis - Juglans regia (English walnut)
KEGG pathway jre00960
Organism: Juglans regia (English walnut) (Eukaryotes > Plants > Eudicots > Walnut family)
The steps and any description are KEGG's general ones. This genome's genes are matched to them by orthology.
Class: Metabolism > Biosynthesis of other secondary metabolites

## Reactions
  Cadaverine => 5-Aminopentanal. Cadaverine + H2O + Oxygen <=> 5-Aminopentanal + Ammonia + Hydrogen peroxide (R06740, EC 1.4.3.21). Catalysed by primary-amine oxidase: 108981394, 108981457, 108989738, 109005849, 109005850, 109011198.
  L-Phenylalanine <=> Phenylpyruvate. L-Phenylalanine + 2-Oxoglutarate <=> Phenylpyruvate + L-Glutamate (R00694, EC 2.6.1.1, 2.6.1.5, 2.6.1.9). Catalysed by aspartate aminotransferase, chloroplastic: 108992218; tyrosine aminotransferase: 108988048, 109007996, 109007998, 109012863, 109017789; histidinol-phosphate aminotransferase: 108983187, 108986741; aspartate aminotransferase, cytoplasmic: 108984311, 109009513; aspartate aminotransferase, mitochondrial: 108989948, 108996646, 109019252; bifunctional aspartate aminotransferase and glutamate/aspartate-prephenate aminotransferase: 108987596, 109013250, 109018267.
  N-Methylputrescine => 1-Methylpyrrolinium. N-Methylputrescine + Oxygen + H+ <=> 1-Methylpyrrolinium + Hydrogen peroxide + Ammonia (R04027, EC 1.4.3.21). Catalysed by primary-amine oxidase: 108981394, 108981457, 108989738, 109005849, 109005850, 109011198.
  Tropinone => Tropine. Tropine + NADP+ <=> Tropinone + NADPH + H+ (R02832, EC 1.1.1.206). Catalysed by tropinone reductase I: 108991913, 108998462, 108998463, 108998464, 108998465, 109006465, 109006466, 109010020, 109013153, 109017796.
